EMBL GEMs Flavobacterium gilvum EM1308: Carbohydrates and related molecules
Organism: Flavobacterium gilvum EM1308
4 reactions and 2 genes.
The model file names no subsystems; reactions are grouped by the subsystem or pathway that their identifiers have in BiGG, VMH, KEGG or MetaCyc, so a group may be only a fragment of its pathway.

1. FORAMD, EC 3.5.1.49
   H2O + Formamide → Formate + Ammonium  (cytosol)

2. Alpha N arabinofuranosidase
   3 H2O + Alpha L Arabinan → 3 L-Arabinose  (extracellular space)
   Genes: WP_035638616.1

3. Methyl cis aconitase
   2-Methylcitrate ⇌ Methylisocitrate  (cytosol)

4. B phosphoglucomutase, EC 5.4.2.6
   Beta D glucose 6 phosphate ⇌ Beta D Glucose 1 phosphate  (cytosol)
   Genes: WP_035639559.1

Genes: WP_035638616.1, WP_035639559.1